Riboflavin biosynthesis in Bipolaris maydis C5

Class: Cofactor biosynthesis. Proteins placed by automatic annotation (unreviewed entries).

Sub-pathway: 2-hydroxy-3-oxobutyl phosphate from D-ribulose 5-phosphate
Step 1 of 1: 3,4-dihydroxy-2-butanone-4-phosphate synthase (EC 4.1.99.12). Genes: COCHEDRAFT_1171439 (M2T7K0)
  D-ribulose 5-phosphate = (2S)-2-hydroxy-3-oxobutyl phosphate + formate + H(+) [RHEA:18457]

Sub-pathway: riboflavin from 2-hydroxy-3-oxobutyl phosphate and 5-amino-6-(D-ribitylamino)uracil
Step 1 of 2: 6,7-dimethyl-8-ribityllumazine synthase (EC 2.5.1.78). Genes: COCHEDRAFT_1225095 (M2T0E3)
  (2S)-2-hydroxy-3-oxobutyl phosphate + 5-amino-6-(D-ribitylamino)uracil = 6,7-dimethyl-8-(1-D-ribityl)lumazine + phosphate + 2 H2O + H(+) [RHEA:26152]
